EMBL GEMs Actinomyces marimammalium DSM 15383: Exchange and demand reactions
Organism: Actinomyces marimammalium DSM 15383
120 reactions.

Boundary reactions, extracellular space, both ways: (R)-Propane-1,2-diol; D-Glucose; H2O; H+; 2-Phosphoglycolate; L-Leucine; L-Alanine; Chloride; L-Arabinose; L Arabinitol; Acetaldehyde; N-Acetyl-D-glucosamine; Choline; N-Acetyl-D-mannosamine; Phosphate; Riboflavin; Adenosine; Ammonium; Adenine; 2-Oxoglutarate; L-Malate; D-Alanyl-D-alanine; L-Asparagine; D-Alanine; L-Glutamine; L-Threonine; L-Arginine; Allantoin; Cys-Gly; Maltotriose; N-Acetyl-D-glucosamine(anhydrous)N-Acetylmuramic acid; D Arabinose; Fe3+; L-Lysine; Ornithine; Potassium; L-Proline; Benzoate; Calcium; Magnesium; Mn2+; Co2+; Zinc; Succinate; CMP; CO2; Coenzyme A; Cu2+; O2; L-Glutamate; Cytidine; Decanoate (n-C10:0); Dodecanoate (n-C12:0); Dihydroxyacetone; D-Lactate; DTMP; Tetradecanoate (n-C14:0); Ethanolamine; Fe2+; L-Fucose; Fumarate; Glycerophosphoglycerol; D-Galactose; Galactitol; D-Glucosamine; Reduced glutathione; D-Glucuronate; D-Glutamate; Glycerol 3-phosphate; D-Glyceraldehyde; Glycine betaine; Glycolate; Glycerol; GMP; Guanine; Hydrogen sulfide; L-Histidine; 4-Hydroxyphenylacetate; Hypoxanthine; Hexanoate (n-C6:0); Indole 3 acetaldehyde; L-Isoleucine; Indole; KDO(2)-lipid (A); L-Lactate; D-Mannose 1-phosphate; Two linked disacharide pentapeptide murein units (uncrosslinked, middle of chain); Two disacharide linked murein units, pentapeptide crosslinked tetrapeptide (A2pm->D-ala) (middle of chain); Two disacharide linked murein units, pentapeptide corsslinked tripeptide (A2pm->A2pm) (middle of chain); Three linked disacharide pentapeptide murein units (uncrosslinked, middle of chain); Three disacharide linked murein units (pentapeptide crosslinked tetrapeptide (A2pm->D-ala) tetrapeptide corsslinked tetrapeptide (A2pm->D-ala)) (middle of chain); L-Methionine; Undecaprenyl-diphospho-N-acetylmuramoyl-(N-acetylglucosamine)-L-ala-D-glu-meso-2,6-diaminopimeloyl-D-ala-D-ala; Undecaprenyl diphosphate; Nitrite; UMP; Undecaprenyl diphosphate galactose-rhamnose-mannose-abequose-acetyl; Octanoate (n-C8:0); Phthiocerol dimycocerosate A (Mtb); (R)-Pantothenate; O-Phospho-L-serine; Urate; L-Valine; Urea; D-Ribose; Salmochelin-S4-Fe-III; Salmochelin-S4; Shikimate; Sulfur; Thiamin; Thymine; Trehalose; Uracil; Xanthine; Xanthosine.

Boundary reactions, cytosol, leaves the system: P-Cresol; 4-Hydroxy-benzyl alcohol; 5'-deoxyribose; 4-hydroxy-5-methyl-3(2H)-furanone; Lipoate (protein bound).